IMP biosynthesis via de novo pathway in Methylosinus trichosporium OB3b

Class: Purine metabolism. Proteins placed by automatic annotation (unreviewed entries).

Sub-pathway: IMP from 5-formamido-1-(5-phospho-D-ribosyl)imidazole-4-carboxamide
Step 1 of 1: IMP cyclohydrolase (EC 3.5.4.10); phosphoribosylaminoimidazolecarboxamide formyltransferase (EC 2.1.2.3). Genes: purH (CQW49_01745, A0A2D2CVG2)
  IMP + H2O = 5-formamido-1-(5-phospho-D-ribosyl)imidazole-4-carboxamide [RHEA:18445]
  (6R)-10-formyltetrahydrofolate + 5-amino-1-(5-phospho-beta-D-ribosyl)imidazole-4-carboxamide = 5-formamido-1-(5-phospho-D-ribosyl)imidazole-4-carboxamide + (6S)-5,6,7,8-tetrahydrofolate [RHEA:22192]

Sub-pathway: N(1)-(5-phospho-D-ribosyl)glycinamide from 5-phospho-alpha-D-ribose 1-diphosphate
Step 1 of 2: amidophosphoribosyltransferase (EC 2.4.2.14). Genes: purF (CQW49_03760, A0A2D2CWE8)
  5-phospho-beta-D-ribosylamine + L-glutamate + diphosphate = 5-phospho-alpha-D-ribose 1-diphosphate + L-glutamine + H2O [RHEA:14905]
Step 2 of 2: phosphoribosylamine--glycine ligase (EC 6.3.4.13). Genes: purD (CQW49_04980, A0A2D2CX29)
  5-phospho-beta-D-ribosylamine + glycine + ATP = N(1)-(5-phospho-beta-D-ribosyl)glycinamide + ADP + phosphate + H(+) [RHEA:17453]

Sub-pathway: N(2)-formyl-N(1)-(5-phospho-D-ribosyl)glycinamide from N(1)-(5-phospho-D-ribosyl)glycinamide (10-formyl THF route)
Step 1 of 1: phosphoribosylglycinamide formyltransferase 1 (EC 2.1.2.2). Genes: purN (CQW49_01370, A0A2D2CVC0)
  N(1)-(5-phospho-beta-D-ribosyl)glycinamide + (6R)-10-formyltetrahydrofolate = N(2)-formyl-N(1)-(5-phospho-beta-D-ribosyl)glycinamide + (6S)-5,6,7,8-tetrahydrofolate + H(+) [RHEA:15053]

Sub-pathway: 5-amino-1-(5-phospho-D-ribosyl)imidazole from N(2)-formyl-N(1)-(5-phospho-D-ribosyl)glycinamide
Step 1 of 2: phosphoribosylformylglycinamidine synthase (EC 6.3.5.3). Genes: purS (CQW49_11405, A0A2D2D099), purL (CQW49_11920, A0A2D2D0I6)
  N(2)-formyl-N(1)-(5-phospho-beta-D-ribosyl)glycinamide + L-glutamine + ATP + H2O = 2-formamido-N(1)-(5-O-phospho-beta-D-ribosyl)acetamidine + L-glutamate + ADP + phosphate + H(+) [RHEA:17129]
Step 1 of 2: phosphoribosylformylglycinamidine synthase (EC 6.3.5.3); glutaminase (EC 3.5.1.2). Genes: purQ (CQW49_11400, A0A2D2D097)
  N(2)-formyl-N(1)-(5-phospho-beta-D-ribosyl)glycinamide + L-glutamine + ATP + H2O = 2-formamido-N(1)-(5-O-phospho-beta-D-ribosyl)acetamidine + L-glutamate + ADP + phosphate + H(+) [RHEA:17129]
  L-glutamine + H2O = L-glutamate + NH4(+) [RHEA:15889]
Step 2 of 2: phosphoribosylformylglycinamidine cyclo-ligase (EC 6.3.3.1). Genes: purM (CQW49_01375, A0A2D2CVH9)
  2-formamido-N(1)-(5-O-phospho-beta-D-ribosyl)acetamidine + ATP = 5-amino-1-(5-phospho-beta-D-ribosyl)imidazole + ADP + phosphate + H(+) [RHEA:23032]

Sub-pathway: 5-amino-1-(5-phospho-D-ribosyl)imidazole-4-carboxylate from 5-amino-1-(5-phospho-D-ribosyl)imidazole (N5-CAIR route)
Step 1 of 2: 5-(carboxyamino)imidazole ribonucleotide synthase (EC 6.3.4.18). Genes: purK (CQW49_20930, A0A2D2D539)
  5-amino-1-(5-phospho-beta-D-ribosyl)imidazole + hydrogencarbonate + ATP = 5-carboxyamino-1-(5-phospho-D-ribosyl)imidazole + ADP + phosphate + 2 H(+) [RHEA:19317]
Step 2 of 2: 5-(carboxyamino)imidazole ribonucleotide mutase (EC 5.4.99.18). Genes: purE (CQW49_20925, A0A2D2D689)
  5-carboxyamino-1-(5-phospho-D-ribosyl)imidazole + H(+) = 5-amino-1-(5-phospho-D-ribosyl)imidazole-4-carboxylate [RHEA:13193]

Sub-pathway: 5-amino-1-(5-phospho-D-ribosyl)imidazole-4-carboxamide from 5-amino-1-(5-phospho-D-ribosyl)imidazole-4-carboxylate
Step 1 of 2: phosphoribosylaminoimidazolesuccinocarboxamide synthase (EC 6.3.2.6). Genes: purC (CQW49_19180, A0A2D2D4J1)
  5-amino-1-(5-phospho-D-ribosyl)imidazole-4-carboxylate + L-aspartate + ATP = (2S)-2-[5-amino-1-(5-phospho-beta-D-ribosyl)imidazole-4-carboxamido]succinate + ADP + phosphate + 2 H(+) [RHEA:22628]
Step 2 of 2: adenylosuccinate lyase (EC 4.3.2.2). Genes: CQW49_16800 (A0A2D2D323)
  N(6)-(1,2-dicarboxyethyl)-AMP = fumarate + AMP [RHEA:16853]
  (2S)-2-[5-amino-1-(5-phospho-beta-D-ribosyl)imidazole-4-carboxamido]succinate = 5-amino-1-(5-phospho-beta-D-ribosyl)imidazole-4-carboxamide + fumarate [RHEA:23920]
